RNA polymerase in Parageobacillus thermoglucosidasius NCIMB 11955

Genome GCF_001700985.1 (Bacilli); 10 of 16 orthologous groups present.

- RpoA, DNA-directed RNA polymerase, alpha subunit/40 kD subunit (COG0202): BCV53_RS02280 (WP_003247622.1, 314 aa)
- RpoB, DNA-directed RNA polymerase, beta subunit/140 kD subunit (COG0085): BCV53_RS02455 (WP_042385669.1, 1190 aa)
- RpoC, DNA-directed RNA polymerase, beta' subunit/160 kD subunit (COG0086): BCV53_RS02450 (WP_013399827.1, 1199 aa)
- RpoD, DNA-directed RNA polymerase, sigma subunit (sigma70/sigma32) (COG0568): BCV53_RS16925 (WP_003249100.1, 377 aa)
- RpoE, DNA-directed RNA polymerase specialized sigma subunit, sigma24 family (COG1595): BCV53_RS02140 (WP_003247641.1, 187 aa), BCV53_RS02500 (WP_003247526.1, 216 aa), BCV53_RS12425 (WP_003250613.1, 170 aa), BCV53_RS12805 (WP_042386232.1, 161 aa), BCV53_RS15885 (WP_003249485.1, 182 aa)
- RpoE, DNA-directed RNA polymerase, delta subunit (COG3343): BCV53_RS03630 (WP_173662670.1, 183 aa)
- RpoEps, DNA-dependent RNA polymerase auxiliary subunit epsilon (COG5503): BCV53_RS08270 (WP_013401337.1, 69 aa)
- RpoN, DNA-directed RNA polymerase specialized sigma subunit, sigma54 homolog (COG1508): BCV53_RS00785 (WP_003248101.1, 437 aa)
- RpoZ, DNA-directed RNA polymerase, subunit K/omega (COG1758): BCV53_RS08835 (WP_003251846.1, 66 aa)
- FliA, DNA-directed RNA polymerase specialized sigma subunit (COG1191): BCV53_RS07830 (WP_230457049.1, 248 aa), BCV53_RS09225 (WP_003251704.1, 254 aa)
Not found in this genome: RpoF (COG1460), RPB5 (COG2012), RPB7 (COG1095), RPB9 (COG1594), RPB11 (COG1761), RPC10 (COG1996)
